MapMan bin: External stimuli response > virus > tobamovirus multiplication > replication host factor (TOM2B)
Species: Triticum aestivum
Database: MapMan bin assignment (PLAZA 5.0)
Identifier: 26.11.2.3
Parent bin: External stimuli response > virus > tobamovirus multiplication

Genes assigned to this bin (3):
- LOC123051918 (tobamovirus multiplication protein 2B)
- LOC123127947 (tobamovirus multiplication protein 2B)
- LOC123181628 (tobamovirus multiplication protein 2B)
